Pyridoxal 5'-phosphate salvage in Pacificibacter marinus

Class: Cofactor metabolism. Proteins placed by automatic annotation (unreviewed entries).

Sub-pathway: pyridoxal 5'-phosphate from pyridoxine 5'-phosphate
Step 1 of 1: pyridoxal 5'-phosphate synthase (EC 1.4.3.5). Genes: pdxH (PAM7971_02480, A0A1Y5SWB2)
  pyridoxine 5'-phosphate + O2 = pyridoxal 5'-phosphate + H2O2 [RHEA:15149]
  pyridoxamine 5'-phosphate + O2 + H2O = pyridoxal 5'-phosphate + H2O2 + NH4(+) [RHEA:15817]
